A KEGG organism pathway
Organism: Leishmania sp. Namibia (Eukaryotes > Protists > Euglenozoa > Kinetoplasts)
Derived from the reference map by orthology, which does not show that the pathway is active here.

Genes
  JIQ42_07256 (94190846): actin, other eukaryote [K10355]
  JIQ42_01446 (94185187): myosin I [K10356]
  JIQ42_04500 (94188158): tubulin gamma [K10389]
  JIQ42_05331 (94188968): tubulin epsilon [K10391]
  JIQ42_02608 (94186327): kinesin family member 2/24 [K10393]
  JIQ42_07425 (94191010): kinesin family member 2/24 [K10393]
  JIQ42_07565 (94191147): kinesin family member 2/24 [K10393]
  JIQ42_08408 (94191963): kinesin family member 2/24 [K10393]
  JIQ42_08050 (94191618): kinesin family member 6/9 [K10397]
  JIQ42_06973 (94190570): kinesin family member C2/C3 [K10406]
  JIQ42_00100 (94183876): dynein axonemal heavy chain [K10408]
  JIQ42_01724 (94185461): dynein axonemal heavy chain [K10408]
  JIQ42_03017 (94186706): dynein axonemal heavy chain [K10408]
  JIQ42_03265 (94186952): dynein axonemal heavy chain [K10408]
  JIQ42_04223 (94187886): dynein axonemal heavy chain [K10408]
  JIQ42_04345 (94188004): dynein axonemal heavy chain [K10408]
  JIQ42_04502 (94188160): dynein axonemal heavy chain [K10408]
  JIQ42_05019 (94188666): dynein axonemal heavy chain [K10408]
  JIQ42_06315 (94189931): dynein axonemal heavy chain [K10408]
  JIQ42_07569 (94191151): dynein axonemal heavy chain [K10408]
  JIQ42_04690 (94188345): dynein axonemal intermediate chain 1 [K10409]
  JIQ42_04771 (94188421): dynein axonemal light chain 1 [K10411]
  JIQ42_06065 (94189684): dynein axonemal light chain 4 [K10412]
  JIQ42_05557 (94189185): dynein cytoplasmic 1 heavy chain [K10413]
  JIQ42_01756 (94185492): dynein cytoplasmic 2 heavy chain [K10414]
  JIQ42_04140 (94187803): dynein cytoplasmic 2 heavy chain [K10414]
  JIQ42_02503 (94186222): dynein cytoplasmic 2 light intermediate chain [K10417]
  JIQ42_02173 (94185898): dynein light chain LC8-type [K10418]
  JIQ42_03191 (94186878): dynein light chain LC8-type [K10418]
  JIQ42_04423 (94188081): dynein light chain LC8-type [K10418]
  JIQ42_00937 (94184691): dynein light chain roadblock-type [K10419]
  JIQ42_05900 (94189519): dynein light chain roadblock-type [K10419]
  JIQ42_07519 (94191104): dynein light chain Tctex-type 1/3 [K10420]
  JIQ42_08028 (94191596): dynein light chain Tctex-type 1/3 [K10420]
  JIQ42_03356 (94187038): dynactin 5 [K10427]
  JIQ42_02264 (94185984): dynein axonemal intermediate chain 2 [K11143]
  JIQ42_04128 (94187794): dynein axonemal intermediate chain 3 [K24722]

Name of this pathway: Motor proteins - Leishmania sp. Namibia
KEGG pathway lein04814
Class: Cellular Processes > Cell motility
